# Chloroalkane and chloroalkene degradation - Geotalea daltonii
KEGG pathway geo00625
Organism: Geotalea daltonii (Prokaryotes > Bacteria > Thermodesulfobacteriota > Geotalea)
Derived from the reference map by orthology, which does not show that the pathway is active here.
Class: Metabolism > Xenobiotics biodegradation and metabolism

Reactions
  1,2-Dichloroethane => 2-Chloroethanol. 1,2-Dichloroethane + H2O <=> 2-Chloroethanol + Hydrochloric acid (R05284, EC 3.8.1.5). Catalysed by haloalkane dehalogenase: linB (Geob_2043).
  Chloroacetic acid => Glycolate. Chloroacetic acid + H2O <=> Glycolate + Hydrochloric acid (R05287, EC 3.8.1.2). Catalysed by 2-haloacid dehalogenase: Geob_0333.
  trans-1,3-Dichloropropene => trans-3-Chloro-2-propene-1-ol. trans-1,3-Dichloropropene + H2O <=> trans-3-Chloro-2-propene-1-ol + Hydrochloric acid (R05367, EC 3.8.1.5). Catalysed by haloalkane dehalogenase: linB.
  trans-3-Chloro-2-propene-1-ol => trans-3-Chloroallyl aldehyde. trans-3-Chloro-2-propene-1-ol + NAD+ <=> trans-3-Chloroallyl aldehyde + NADH + H+ (R05233, EC 1.1.1.1). Catalysed by alcohol dehydrogenase, propanol-preferring: Geob_2516; alcohol dehydrogenase: Geob_0268.
  cis-1,3-Dichloropropene => cis-3-Chloro-2-propene-1-ol. cis-1,3-Dichloropropene + H2O <=> cis-3-Chloro-2-propene-1-ol + Hydrochloric acid (R05368, EC 3.8.1.5). Catalysed by haloalkane dehalogenase: linB.
  cis-3-Chloro-2-propene-1-ol => cis-3-Chloroallyl aldehyde. cis-3-Chloro-2-propene-1-ol + NAD+ <=> cis-3-Chloroallyl aldehyde + NADH + H+ (R05234, EC 1.1.1.1). Catalysed by alcohol dehydrogenase, propanol-preferring: Geob_2516; alcohol dehydrogenase: Geob_0268.
  Acetylene => Ethylene. Acetylene + Reduced ferredoxin + 2 H+ + ATP + H2O <=> Ethylene + Oxidized ferredoxin + ADP + Orthophosphate (R05496, EC 1.18.6.1). Catalysed by nitrogenase molybdenum-iron protein alpha chain: Geob_2460, Geob_2500, Geob_2539, nifD (Geob_2575); nitrogenase iron protein NifH: Geob_2458, nifH (Geob_2574); nitrogenase molybdenum-iron protein beta chain: Geob_2461, Geob_2467, Geob_2491, Geob_2501, Geob_2540, nifK (Geob_2577).
